MapMan bin: Protein translocation > endoplasmic reticulum > co-translational insertion system > SRP (signal recognition particle) complex > component SRP19
Species: Secale cereale
Database: MapMan bin assignment (PLAZA 5.0)
Identifier: 23.3.1.1.1
Parent bin: Protein translocation > endoplasmic reticulum > co-translational insertion system > SRP (signal recognition particle) complex

Genes assigned to this bin (1):
- GWHGASIY039828
